Peptidoglycan biosynthesis in Nostoc sphaeroides CCNUC1

Class: Cell wall biogenesis. Proteins placed by automatic annotation (unreviewed entries).

Member: D-alanine--D-alanine ligase (EC 6.3.2.4). Genes: ddl (GXM_03207, A0A5P8VZ98)
  2 D-alanine + ATP = D-alanyl-D-alanine + ADP + phosphate + H(+) [RHEA:11224]
Member: UDP-N-acetylmuramate dehydrogenase (EC 1.3.1.98). Genes: murB (GXM_00757, A0A5P8VSJ1)
  UDP-N-acetyl-alpha-D-muramate + NADP(+) = UDP-N-acetyl-3-O-(1-carboxyvinyl)-alpha-D-glucosamine + NADPH + H(+) [RHEA:12248]
Member: glutamate racemase (EC 5.1.1.3). Genes: murI (GXM_01049, A0A5P8VTX1)
  L-glutamate = D-glutamate [RHEA:12813]
Member: UDP-N-acetylmuramoyl-L-alanine--D-glutamate ligase (EC 6.3.2.9). Genes: murD (GXM_05843, A0A5P8W750)
  UDP-N-acetyl-alpha-D-muramoyl-L-alanine + D-glutamate + ATP = UDP-N-acetyl-alpha-D-muramoyl-L-alanyl-D-glutamate + ADP + phosphate + H(+) [RHEA:16429]
Member: UDP-N-acetylglucosamine 1-carboxyvinyltransferase (EC 2.5.1.7). Genes: murA (GXM_03326, A0A5P8VZL7)
  phosphoenolpyruvate + UDP-N-acetyl-alpha-D-glucosamine = UDP-N-acetyl-3-O-(1-carboxyvinyl)-alpha-D-glucosamine + phosphate [RHEA:18681]
Member: UDP-N-acetylmuramate--L-alanine ligase (EC 6.3.2.8). Genes: murC (GXM_00758, A0A5P8VS72)
  UDP-N-acetyl-alpha-D-muramate + L-alanine + ATP = UDP-N-acetyl-alpha-D-muramoyl-L-alanine + ADP + phosphate + H(+) [RHEA:23372]
Member: UDP-N-acetylmuramoyl-L-alanyl-D-glutamate--2,6-diaminopimelate ligase (EC 6.3.2.13). Genes: murE (GXM_06217, A0A5P8W7G0)
  UDP-N-acetyl-alpha-D-muramoyl-L-alanyl-D-glutamate + meso-2,6-diaminopimelate + ATP = UDP-N-acetyl-alpha-D-muramoyl-L-alanyl-gamma-D-glutamyl-meso-2,6-diaminopimelate + ADP + phosphate + H(+) [RHEA:23676]
Member: peptidoglycan glycosyltransferase (EC 2.4.99.28). Genes: rodA (GXM_00159, A0A5P8VR19)
  [GlcNAc-(1->4)-Mur2Ac(oyl-L-Ala-gamma-D-Glu-L-Lys-D-Ala-D-Ala)](n)-di-trans,octa-cis-undecaprenyl diphosphate + beta-D-GlcNAc-(1->4)-Mur2Ac(oyl-L-Ala-gamma-D-Glu-L-Lys-D-Ala-D-Ala)-di-trans,octa-cis-undecaprenyl diphosphate = [GlcNAc-(1->4)-Mur2Ac(oyl-L-Ala-gamma-D-Glu-L-Lys-D-Ala-D-Ala)](n+1)-di-trans,octa-cis-undecaprenyl diphosphate + di-trans,octa-cis-undecaprenyl diphosphate + H(+) [RHEA:23708]
Member: UDP-N-acetylmuramoyl-tripeptide--D-alanyl-D-alanine ligase (EC 6.3.2.10). Genes: murF (GXM_06742, A0A5P8W941)
  D-alanyl-D-alanine + UDP-N-acetyl-alpha-D-muramoyl-L-alanyl-gamma-D-glutamyl-meso-2,6-diaminopimelate + ATP = UDP-N-acetyl-alpha-D-muramoyl-L-alanyl-gamma-D-glutamyl-meso-2,6-diaminopimeloyl-D-alanyl-D-alanine + ADP + phosphate + H(+) [RHEA:28374]
Member: phospho-N-acetylmuramoyl-pentapeptide-transferase (EC 2.7.8.13). Genes: mraY (GXM_03142, A0A5P8VZ17)
  UDP-N-acetyl-alpha-D-muramoyl-L-alanyl-gamma-D-glutamyl-meso-2,6-diaminopimeloyl-D-alanyl-D-alanine + di-trans,octa-cis-undecaprenyl phosphate = di-trans,octa-cis-undecaprenyl diphospho-N-acetyl-alpha-D-muramoyl-L-alanyl-D-glutamyl-meso-2,6-diaminopimeloyl-D-alanyl-D-alanine + UMP [RHEA:28386]
Member: undecaprenyldiphospho-muramoylpentapeptide beta-N-acetylglucosaminyltransferase (EC 2.4.1.227). Genes: murG (GXM_04092, A0A5P8W1Y6)
  di-trans,octa-cis-undecaprenyl diphospho-N-acetyl-alpha-D-muramoyl-L-alanyl-D-glutamyl-meso-2,6-diaminopimeloyl-D-alanyl-D-alanine + UDP-N-acetyl-alpha-D-glucosamine = di-trans,octa-cis-undecaprenyl diphospho-[N-acetyl-alpha-D-glucosaminyl-(1->4)]-N-acetyl-alpha-D-muramoyl-L-alanyl-D-glutamyl-meso-2,6-diaminopimeloyl-D-alanyl-D-alanine + UDP + H(+) [RHEA:31227]
Member: lipid II isoglutaminyl synthase (glutamine-hydrolyzing) (EC 6.3.5.13); glutaminase (EC 3.5.1.2). Genes: gatD (GXM_02266, A0A5P8VWS0)
  beta-D-GlcNAc-(1->4)-Mur2Ac(oyl-L-Ala-gamma-D-Glu-L-Lys-D-Ala-D-Ala)-di-trans,octa-cis-undecaprenyl diphosphate + L-glutamine + ATP + H2O = beta-D-GlcNAc-(1->4)-Mur2Ac(oyl-L-Ala-D-isoglutaminyl-L-Lys-D-Ala-D-Ala)-di-trans,octa-cis-undecaprenyl diphosphate + L-glutamate + ADP + phosphate + H(+) [RHEA:57928]
  L-glutamine + H2O = L-glutamate + NH4(+) [RHEA:15889]
Member: lipid II isoglutaminyl synthase (glutamine-hydrolyzing) (EC 6.3.5.13). Genes: murT (GXM_02267, A0A5P8VWK5)
  beta-D-GlcNAc-(1->4)-Mur2Ac(oyl-L-Ala-gamma-D-Glu-L-Lys-D-Ala-D-Ala)-di-trans,octa-cis-undecaprenyl diphosphate + L-glutamine + ATP + H2O = beta-D-GlcNAc-(1->4)-Mur2Ac(oyl-L-Ala-D-isoglutaminyl-L-Lys-D-Ala-D-Ala)-di-trans,octa-cis-undecaprenyl diphosphate + L-glutamate + ADP + phosphate + H(+) [RHEA:57928]
  beta-D-GlcNAc-(1->4)-Mur2Ac(oyl-L-Ala-gamma-D-Glu-L-Lys-D-Ala-D-Ala)-di-trans,octa-cis-undecaprenyl diphosphate + ATP = beta-D-GlcNAc-(1->4)-Mur2Ac(oyl-L-Ala-gamma-D-O-P-Glu-L-Lys-D-Ala-D-Ala)-di-trans,octa-cis-undecaprenyl diphosphate + ADP [RHEA:59488]
  beta-D-GlcNAc-(1->4)-Mur2Ac(oyl-L-Ala-gamma-D-O-P-Glu-L-Lys-D-Ala-D-Ala)-di-trans,octa-cis-undecaprenyl diphosphate + NH4(+) = beta-D-GlcNAc-(1->4)-Mur2Ac(oyl-L-Ala-D-isoglutaminyl-L-Lys-D-Ala-D-Ala)-di-trans,octa-cis-undecaprenyl diphosphate + phosphate + H(+) [RHEA:57932]
Other members. Genes: murJ (GXM_01090, A0A5P8VTC0), GXM_04330 (A0A5P8W4B5), GXM_05062 (A0A5P8W4I8), GXM_05064 (A0A5P8W4M7)
